# Lus10004806.g targets

Organism: Linum usitatissimum
Source: PlantRegMap

Targets with a motif in a conserved element (50):
Lus10009586.g, Lus10001751.g, Lus10016225.g, Lus10023417.g, Lus10027648.g, Lus10030394.g, Lus10025798.g, Lus10035148.g, Lus10005938.g, Lus10002887.g, Lus10028050.g, Lus10027979.g, Lus10006579.g, Lus10029990.g, Lus10022085.g, Lus10037584.g, Lus10000722.g, Lus10005104.g, Lus10016574.g, Lus10039585.g, Lus10001214.g, Lus10040198.g, Lus10040898.g, Lus10024557.g, Lus10001177.g,
Lus10014155.g, Lus10022938.g, Lus10012018.g, Lus10039911.g, Lus10012815.g, Lus10035081.g, Lus10036649.g, Lus10009417.g, Lus10011624.g, Lus10027161.g, Lus10028133.g, Lus10028289.g, Lus10003632.g, Lus10031685.g, Lus10016575.g, Lus10009212.g, Lus10000723.g, Lus10036405.g, Lus10041080.g, Lus10016616.g, Lus10001213.g, Lus10037975.g, Lus10033965.g, Lus10037585.g, Lus10022015.g
